Organism: Iocasia fonsfrigidae NS-1, genome GCF_017751145.1 (Clostridia); 2 of 4 orthologous groups of one pathway present.

- SerA, Phosphoglycerate dehydrogenase (COG0111; EC 1.1.1.95): GM661_RS07150 (WP_230869395.1, 60 aa), GM661_RS07170 (WP_230869399.1, 320 aa), GM661_RS10020 (WP_230866738.1, 528 aa), GM661_RS17185 (WP_230867897.1, 319 aa), GM661_RS17335 (WP_230867921.1, 357 aa), GM661_RS18440 (WP_230868120.1, 315 aa)
  (2R)-3-phosphoglycerate + NAD(+) = 3-phosphooxypyruvate + NADH + H(+)
- GlyA, Glycine/serine hydroxymethyltransferase (COG0112; EC 2.1.2.1): GM661_RS03090 (WP_230868696.1, 408 aa)
  (6R)-5,10-methylene-5,6,7,8-tetrahydrofolate + glycine + H2O = (6S)-5,6,7,8-tetrahydrofolate + L-serine
Not found in this genome: SerC (COG1932), SerB (COG0560)

Pathway or system: Serine biosynthesis.
